EMBL GEMs Spirochaeta lutea JC230: Amino acids and related molecules
Organism: Spirochaeta lutea JC230
11 reactions and 7 genes.
The model file names no subsystems; reactions are grouped by the subsystem or pathway that their identifiers have in BiGG, VMH, KEGG or MetaCyc, so a group may be only a fragment of its pathway.

1. Arginase (ARGN_1), EC 3.5.3.1
   L-Arginine + H2O → Urea + L Ornithine  (cytosol)
   Genes: WP_052078554.1

2. Ornithine carbamoyltransferase (OCBT_1), EC 2.1.3.3
   Carbamoyl phosphate + L Ornithine ⇌ L-Citrulline + H+ + Phosphate  (cytosol)

3. Imidazole glycerol 3 phosphate synthase (IG3PS_1), EC 2.4.2.-, 4.1.3.-, 4.3.2.
   L-Glutamine + 5-[(5-phospho-1-deoxyribulos-1-ylamino)methylideneamino]-1-(5-phosphoribosyl)imidazole-4-carboxamide → 5-Amino-1-(5-Phospho-D-ribosyl)imidazole-4-carboxamide + D-erythro-1-(Imidazol-4-yl)glycerol 3-phosphate + L-Glutamate + 2 H+  (cytosol)
   Genes: WP_037550210.1

4. Histidinol phosphate transaminase (HSTPTr), EC 2.6.1.9
   L-Glutamate + 3-(Imidazol-4-yl)-2-oxopropyl phosphate → 2-Oxoglutarate + H+ + L-Histidinol phosphate  (cytosol)
   Genes: WP_037550213.1 or WP_081941773.1

5. Imidazolonepropionase (IZPN_1), EC 3.5.2, 3.5.2.7
   H2O + 4-Imidazolone-5-propanoate → N-Formimidoyl-L-glutamate  (cytosol)

6. Phosphoribosyl AMP cyclohydrolase (PRAMPC_1), EC 3.5.4.19
   H+ + H2O + 1-(5-Phosphoribosyl)-AMP → 1-(5-Phosphoribosyl)-5-[(5-phosphoribosylamino)methylideneamino]imidazole-4-carboxamide  (cytosol)
   Genes: WP_037547983.1

7. O succinylhomoserine lyase  methanethiol (SHSL3), EC 4.2.99.9
   O-Succinyl-L-homoserine + Methanethiol → H+ + L-Methionine + Succinate  (cytosol)

8. L methionine R oxide  H2O2 (METSR_R2)
   Hydrogen peroxide + L-Methionine → H2O + L methionine R oxide  (cytosol)
   Genes: WP_081942011.1

9. L methionine R oxide reductase  trdrd (METSR_R1)
   Reduced thioredoxin + L methionine R oxide → H2O + L-Methionine + Oxidized thioredoxin  (cytosol)
   Genes: WP_081942011.1

10. L methionine S oxide reductase  H2O2 (METSR_S2)
   Hydrogen peroxide + L-Methionine → H2O + L Methionine S oxide  (cytosol)
   Genes: WP_037545778.1

11. L methionine S oxide reductase  trdrd (METSR_S1), EC 1.8.4.13, 1.8.4.14
   Reduced thioredoxin + L Methionine S oxide → H2O + L-Methionine + Oxidized thioredoxin  (cytosol)
   Genes: WP_037545778.1

Genes: WP_052078554.1, WP_037550213.1, WP_081941773.1, WP_037550210.1, WP_081942011.1, WP_037545778.1, WP_037547983.1